Organism: Solanum lycopersicum
Source: MapMan bin assignment (PLAZA 5.0)

Genes assigned to this bin (1):
- LOC101268446

MapMan bin: Vesicle trafficking > exocytic trafficking > Exocyst complex > component SEC8
Identifier: 22.5.1.5
Parent bin: Vesicle trafficking > exocytic trafficking > Exocyst complex
